L-proline biosynthesis in Streptococcus varani

Class: Amino-acid biosynthesis. Proteins placed by automatic annotation (unreviewed entries).

Sub-pathway: L-glutamate 5-semialdehyde from L-glutamate
Step 1 of 2: glutamate 5-kinase (EC 2.7.2.11). Genes: proB (BN1356_01240, A0A0E3WF53)
  L-glutamate + ATP = L-glutamyl 5-phosphate + ADP [RHEA:14877]
Step 2 of 2: glutamate-5-semialdehyde dehydrogenase (EC 1.2.1.41). Genes: proA (BN1356_01239, A0A0E4H4F6)
  L-glutamate 5-semialdehyde + phosphate + NADP(+) = L-glutamyl 5-phosphate + NADPH + H(+) [RHEA:19541]

Sub-pathway: L-proline from L-glutamate 5-semialdehyde
Step 1 of 1: pyrroline-5-carboxylate reductase (EC 1.5.1.2). Genes: proC (BN1356_01238, A0A0E4CSS4)
  L-proline + NAD(+) = (S)-1-pyrroline-5-carboxylate + NADH + 2 H(+) [RHEA:14105]
  L-proline + NADP(+) = (S)-1-pyrroline-5-carboxylate + NADPH + 2 H(+) [RHEA:14109]
